Zymosterol biosynthesis in Moschus moschiferus

Class: Steroid biosynthesis. Proteins placed by automatic annotation (unreviewed entries).

Sub-pathway: zymosterol from lanosterol
Step 5 of 6: 3beta-hydroxysteroid 3-dehydrogenase (EC 1.1.1.270); 17beta-estradiol 17-dehydrogenase (EC 1.1.1.62); 3beta-(or 20alpha)-hydroxysteroid dehydrogenase (EC 1.1.1.210). Genes: HSD17B7 (A0A8C6CH46)
  a 3beta-hydroxysteroid + NADP(+) = a 3-oxosteroid + NADPH + H(+) [RHEA:34787]
  3-dehydro-4alpha-methylzymosterol + NADPH + H(+) = 4alpha-methylzymosterol + NADP(+) [RHEA:36379]
  zymosterone + NADPH + H(+) = zymosterol + NADP(+) [RHEA:33459]
  17beta-estradiol + NADP(+) = estrone + NADPH + H(+) [RHEA:24616]
  5alpha-cholest-8-en-3-one + NADPH + H(+) = 5alpha-cholest-8-en-3beta-ol + NADP(+) [RHEA:46852]
  5alpha-androstane-3beta,17beta-diol + NADP(+) = 17beta-hydroxy-5alpha-androstan-3-one + NADPH + H(+) [RHEA:16297]
  4alpha-methyl-5alpha-cholest-7-en-3beta-ol + NADP(+) = 4alpha-methyl-5alpha-cholest-7-en-3-one + NADPH + H(+) [RHEA:18409]
  4alpha-methyl-5alpha-cholest-8-en-3-one + NADPH + H(+) = 4alpha-methyl-5alpha-cholest-8-en-3beta-ol + NADP(+) [RHEA:46832]
